AGORA2 Actinomyces oris T14V: Galactose metabolism
Organism: Actinomyces oris T14V
5 reactions and 7 genes.

1. b-galactosidase (LACZ), EC 3.2.1.23
   H2O + Lactose => D-Galactose + D-glucose  (cytosol)
   Genes: Actinomyces_oris_T14V__.RAST.CDS.1722

2. Galactokinase (GALK), EC 2.7.1.6
   ATP + D-Galactose => ADP + D-galactopyranose 1-phosphate + H+  (cytosol)
   Genes: Actinomyces_oris_T14V__.RAST.CDS.1580 or Actinomyces_oris_T14V__.RAST.CDS.249

3. UDPglucose-Hexose-1-Phosphate Uridylyltransferase (UGLT), EC 2.7.7.12
   D-galactopyranose 1-phosphate + UDPglucose <=> D-Glucose 1-phosphate + UDP-D-galactose(2-)  (cytosol)

4. UTP-Glucose-1-Phosphate Uridylyltransferase (GALU), EC 2.7.7.9
   D-Glucose 1-phosphate + H+ + UTP <=> Diphosphate + UDPglucose  (cytosol)
   Genes: Actinomyces_oris_T14V__.RAST.CDS.2405 or Actinomyces_oris_T14V__.RAST.CDS.1581

5. UDPglucose 4-Epimerase (UDPG4E), EC 5.1.3.2
   UDPglucose <=> UDP-D-galactose(2-)  (cytosol)
   Genes: Actinomyces_oris_T14V__.RAST.CDS.1671 or Actinomyces_oris_T14V__.RAST.CDS.1643

Genes: Actinomyces_oris_T14V__.RAST.CDS.1580, Actinomyces_oris_T14V__.RAST.CDS.249, Actinomyces_oris_T14V__.RAST.CDS.2405, Actinomyces_oris_T14V__.RAST.CDS.1581, Actinomyces_oris_T14V__.RAST.CDS.1722, Actinomyces_oris_T14V__.RAST.CDS.1671, Actinomyces_oris_T14V__.RAST.CDS.1643